Pathway: Histidine metabolism - Miniphocaeibacter halophilus
KEGG pathway mhap00340
Organism: Miniphocaeibacter halophilus (Prokaryotes > Bacteria > other Bacillota > Miniphocaeibacter)
Derived from the reference map by orthology, which does not show that the pathway is active here.
Class: Metabolism > Amino acid metabolism

Histidine biosynthesis, PRPP => histidine (module M00026, partly present):
(1) 5-Phospho-alpha-D-ribose 1-diphosphate <=> 1-(5-Phospho-D-ribosyl)-ATP. Reaction R01071. No gene is listed for this step.
(2) 1-(5-Phospho-D-ribosyl)-ATP => Phosphoribosyl-AMP. 1-(5-Phospho-D-ribosyl)-ATP + H2O <=> Phosphoribosyl-AMP + Diphosphate (R04035, EC 3.6.1.31). Catalysed by phosphoribosyl-AMP cyclohydrolase / phosphoribosyl-ATP pyrophosphohydrolase: JFY71_11180.
(3) Phosphoribosyl-AMP => 5-(5-Phospho-D-ribosylaminoformimino)-1-(5-phosphoribosyl)-imidazole-4-carboxamide. Phosphoribosyl-AMP + H2O <=> 5-(5-Phospho-D-ribosylaminoformimino)-1-(5-phosphoribosyl)-imidazole-4-carboxamide (R04037, EC 3.5.4.19). Catalysed by phosphoribosyl-AMP cyclohydrolase / phosphoribosyl-ATP pyrophosphohydrolase: JFY71_11180.
(4) 5-(5-Phospho-D-ribosylaminoformimino)-1-(5-phosphoribosyl)-imidazole-4-carboxamide <=> N-(5'-Phospho-D-1'-ribulosylformimino)-5-amino-1-(5''-phospho-D-ribosyl)-4-imidazolecarboxamide (R04640, EC 5.3.1.16). Catalysed by phosphoribosylformimino-5-aminoimidazole carboxamide ribotide isomerase: hisA (JFY71_11190).
(5) N-(5'-Phospho-D-1'-ribulosylformimino)-5-amino-1-(5''-phospho-D-ribosyl)-4-imidazolecarboxamide => D-erythro-1-(Imidazol-4-yl)glycerol 3-phosphate. N-(5'-Phospho-D-1'-ribulosylformimino)-5-amino-1-(5''-phospho-D-ribosyl)-4-imidazolecarboxamide + L-Glutamine <=> D-erythro-1-(Imidazol-4-yl)glycerol 3-phosphate + 1-(5'-Phosphoribosyl)-5-amino-4-imidazolecarboxamide + L-Glutamate (R04558, EC 4.3.2.10). Catalysed by imidazole glycerol-phosphate synthase subunit HisF: hisF (JFY71_11185).
(6) D-erythro-1-(Imidazol-4-yl)glycerol 3-phosphate => 3-(Imidazol-4-yl)-2-oxopropyl phosphate. D-erythro-1-(Imidazol-4-yl)glycerol 3-phosphate <=> 3-(Imidazol-4-yl)-2-oxopropyl phosphate + H2O (R03457, EC 4.2.1.19). Catalysed by imidazoleglycerol-phosphate dehydratase: hisB (JFY71_11195).
(7) 3-(Imidazol-4-yl)-2-oxopropyl phosphate <=> L-Histidinol phosphate. L-Histidinol phosphate + 2-Oxoglutarate <=> 3-(Imidazol-4-yl)-2-oxopropyl phosphate + L-Glutamate (R03243, EC 2.6.1.9). Catalysed by histidinol-phosphate aminotransferase: hisC (JFY71_11200).
(8) L-Histidinol phosphate => L-Histidinol. L-Histidinol phosphate + H2O <=> L-Histidinol + Orthophosphate (R03013, EC 3.1.3.15). Catalysed by histidinol-phosphatase (PHP family): JFY71_01200, JFY71_06500.
(9) L-Histidinol => L-Histidinal. L-Histidinol + NAD+ <=> L-Histidinal + NADH + H+ (R03012, EC 1.1.1.23). Catalysed by histidinol dehydrogenase: hisD (JFY71_11205).
(10) L-Histidinal => L-Histidine. L-Histidinal + H2O + NAD+ <=> L-Histidine + NADH + H+ (R01163, EC 1.1.1.23). Catalysed by histidinol dehydrogenase: hisD.

Further reactions:
- N-Formimino-L-glutamate <=> L-Glutamate. 5-Formiminotetrahydrofolate + L-Glutamate <=> Tetrahydrofolate + N-Formimino-L-glutamate (R02287, EC 2.1.2.5). Catalysed by glutamate formiminotransferase / 5-formyltetrahydrofolate cyclo-ligase: ftcD (JFY71_01555).
- Imidazole-4-acetaldehyde => Imidazole-4-acetate. Imidazole-4-acetaldehyde + NAD+ + H2O <=> Imidazole-4-acetate + NADH + H+ (R04065, EC 1.2.1.3). Catalysed by aldehyde dehydrogenase (NAD+): JFY71_01260, JFY71_02790.
